Organism: Methylophaga thiooxydans DMS010. Proteins placed by automatic annotation (unreviewed entries).

Sub-pathway: 2-hydroxy-3-oxobutyl phosphate from D-ribulose 5-phosphate
Step 1 of 1: 3,4-dihydroxy-2-butanone-4-phosphate synthase (EC 4.1.99.12). Genes: ribB (MDMS009_310, C0N1Q1), ribB (MDMS009_2356, C0N854)
  D-ribulose 5-phosphate = (2S)-2-hydroxy-3-oxobutyl phosphate + formate + H(+) [RHEA:18457]

Sub-pathway: 5-amino-6-(D-ribitylamino)uracil from GTP
Step 2 of 4: diaminohydroxyphosphoribosylaminopyrimidine deaminase (EC 3.5.4.26); 5-amino-6-(5-phosphoribosylamino)uracil reductase (EC 1.1.1.193). Genes: MDMS009_2335 (C0N856)
  2,5-diamino-6-hydroxy-4-(5-phosphoribosylamino)-pyrimidine + H2O + H(+) = 5-amino-6-(5-phospho-D-ribosylamino)uracil + NH4(+) [RHEA:21868]
  5-amino-6-(5-phospho-D-ribitylamino)uracil + NADP(+) = 5-amino-6-(5-phospho-D-ribosylamino)uracil + NADPH + H(+) [RHEA:17845]

Sub-pathway: riboflavin from 2-hydroxy-3-oxobutyl phosphate and 5-amino-6-(D-ribitylamino)uracil
Step 1 of 2: 6,7-dimethyl-8-ribityllumazine synthase (EC 2.5.1.78). Genes: ribH (MDMS009_296, C0N1Q3)
  (2S)-2-hydroxy-3-oxobutyl phosphate + 5-amino-6-(D-ribitylamino)uracil = 6,7-dimethyl-8-(1-D-ribityl)lumazine + phosphate + 2 H2O + H(+) [RHEA:26152]

Pathway: riboflavin biosynthesis (cofactor biosynthesis) in Methylophaga thiooxydans DMS010.
